Pathway: Pyruvate metabolism - Candidatus Solibacter usitatus
KEGG pathway sus00620
Organism: Candidatus Solibacter usitatus (Prokaryotes > Bacteria > Acidobacteriota > Solibacter)
Derived from the reference map by orthology, which does not show that the pathway is active here.
Class: Metabolism > Carbohydrate metabolism

Pyruvate oxidation, pyruvate => acetyl-CoA (module M00307, complete in this genome):
Step 1: Pyruvate + Thiamin diphosphate => 2-(alpha-Hydroxyethyl)thiamine diphosphate. Pyruvate + Thiamin diphosphate <=> 2-(alpha-Hydroxyethyl)thiamine diphosphate + CO2 (R00014, EC 1.2.4.1). Catalysed by pyruvate dehydrogenase E1 component: Acid_5391.
Step 2: 2-(alpha-Hydroxyethyl)thiamine diphosphate + Enzyme N6-(lipoyl)lysine <=> [Dihydrolipoyllysine-residue acetyltransferase] S-acetyldihydrolipoyllysine + Thiamin diphosphate (R03270, EC 1.2.4.1). Catalysed by pyruvate dehydrogenase E1 component: Acid_5391.
Step 3: [Dihydrolipoyllysine-residue acetyltransferase] S-acetyldihydrolipoyllysine <=> Acetyl-CoA + Enzyme N6-(dihydrolipoyl)lysine. Acetyl-CoA + Enzyme N6-(dihydrolipoyl)lysine <=> CoA + [Dihydrolipoyllysine-residue acetyltransferase] S-acetyldihydrolipoyllysine (R02569, EC 2.3.1.12). Catalysed by pyruvate dehydrogenase E2 component (dihydrolipoyllysine-residue acetyltransferase): Acid_0914.
Alternative to steps 1-3: Pyruvate => Acetyl-CoA. Pyruvate + CoA + NAD+ <=> Acetyl-CoA + CO2 + NADH + H+ (R00209, EC 1.2.1.104). Catalysed by pyruvate dehydrogenase E1 component: Acid_5391; dihydrolipoyl dehydrogenase: Acid_0912; pyruvate dehydrogenase E2 component (dihydrolipoyllysine-residue acetyltransferase): Acid_0914. Alternatively: 2 Reduced ferredoxin + Acetyl-CoA + CO2 + 2 H+ <=> 2 Oxidized ferredoxin + Pyruvate + CoA (R01196, EC 1.2.7.1, 1.2.7.11). Catalysed by 2-oxoglutarate/2-oxoacid ferredoxin oxidoreductase subunit alpha: Acid_6988, Acid_7693; 2-oxoglutarate/2-oxoacid ferredoxin oxidoreductase subunit beta: Acid_6989, Acid_7692; pyruvate-ferredoxin/flavodoxin oxidoreductase: Acid_6996. Alternatively: Pyruvate + CoA + Oxidized flavodoxin <=> Acetyl-CoA + CO2 + Reduced flavodoxin (R10866, EC 1.2.8.1). Catalysed by pyruvate-ferredoxin/flavodoxin oxidoreductase: Acid_6996.
Step 4: Enzyme N6-(dihydrolipoyl)lysine <=> Enzyme N6-(lipoyl)lysine. Enzyme N6-(dihydrolipoyl)lysine + NAD+ <=> Enzyme N6-(lipoyl)lysine + NADH + H+ (R07618, EC 1.8.1.4). Catalysed by dihydrolipoyl dehydrogenase: Acid_0912.

Phosphate acetyltransferase-acetate kinase pathway, acetyl-CoA => acetate (module M00579, complete in this genome):
Step 1: Acetyl-CoA <=> Acetyl phosphate. Acetyl-CoA + Orthophosphate <=> CoA + Acetyl phosphate (R00230, EC 2.3.1.8). Catalysed by phosphate acetyltransferase: Acid_1084; putative phosphotransacetylase: Acid_1330.
Step 2: Acetyl phosphate <=> Acetate. ATP + Acetate <=> ADP + Acetyl phosphate (R00315, EC 2.7.2.1). Catalysed by acetate kinase: Acid_3041, Acid_3255.

CAM (Crassulacean acid metabolism), light (module M00169, complete in this genome):
Step 1: (S)-Malate <=> Pyruvate + CO2. (S)-Malate + NADP+ <=> Pyruvate + CO2 + NADPH + H+ (R00216, EC 1.1.1.40). Catalysed by malate dehydrogenase (oxaloacetate-decarboxylating)(NADP+): Acid_4539.
Step 2: Pyruvate <=> Phosphoenolpyruvate. ATP + Pyruvate + Orthophosphate <=> AMP + Phosphoenolpyruvate + Diphosphate (R00206, EC 2.7.9.1). Catalysed by pyruvate, orthophosphate dikinase: Acid_7204.

Further reactions:
Oxaloacetate <=> (S)-Malate. (S)-Malate + NAD+ <=> Oxaloacetate + NADH + H+ (R00342, EC 1.1.1.37). Catalysed by malate dehydrogenase: Acid_1549.
Phosphoenolpyruvate => Pyruvate. ATP + Pyruvate <=> ADP + Phosphoenolpyruvate (R00200, EC 2.7.1.40). Catalysed by pyruvate kinase: Acid_5001.
Acetyl phosphate => Acetate. Acetyl phosphate + H2O <=> Acetate + Orthophosphate (R00317, EC 3.6.1.7). Catalysed by acylphosphatase: Acid_7268.
Acetate <=> Acetyl-CoA. ATP + Acetate + CoA <=> ADP + Acetyl-CoA + Orthophosphate (R00229, EC 6.2.1.13). Catalysed by acetate---CoA ligase (ADP-forming): Acid_0256.
Acetate <=> Acetyl adenylate. ATP + Acetate <=> Diphosphate + Acetyl adenylate (R00316, EC 6.2.1.1). Catalysed by acetyl-CoA synthetase: Acid_6589, Acid_7846, Acid_7927.
Acetyl adenylate <=> Acetyl-CoA. Acetyl adenylate + CoA <=> AMP + Acetyl-CoA (R00236, EC 6.2.1.1). Catalysed by acetyl-CoA synthetase: Acid_6589, Acid_7846, Acid_7927.
Acetyl-CoA => Acetoacetyl-CoA. 2 Acetyl-CoA <=> CoA + Acetoacetyl-CoA (R00238, EC 2.3.1.9). Catalysed by acetyl-CoA C-acetyltransferase: Acid_6581.
Acetyl-CoA => (S)-Malate. (S)-Malate + CoA <=> Acetyl-CoA + H2O + Glyoxylate (R00472, EC 2.3.3.9). Catalysed by malate synthase: Acid_3107, Acid_5702.
(S)-Malate <=> Pyruvate. (S)-Malate + NAD+ <=> Pyruvate + CO2 + NADH + H+ (R00214, EC 1.1.1.38). Catalysed by malate dehydrogenase (oxaloacetate-decarboxylating): Acid_2954.
Pyruvate => Oxaloacetate. ATP + Pyruvate + HCO3- <=> ADP + Orthophosphate + Oxaloacetate (R00344, EC 6.4.1.1). Catalysed by pyruvate carboxylase: Acid_5645.
Pyruvate => Acetate. Pyruvate + Ubiquinone + H2O <=> Acetate + Ubiquinol + CO2 (R03145, EC 1.2.5.1). Catalysed by pyruvate dehydrogenase (quinone): Acid_7324.
Acetyl-CoA => Malonyl-CoA. ATP + Acetyl-CoA + HCO3- <=> ADP + Orthophosphate + Malonyl-CoA (R00742, EC 6.4.1.2). Catalysed by acetyl-CoA carboxylase, biotin carboxylase subunit: Acid_1858, Acid_7812; acetyl-CoA carboxylase carboxyl transferase subunit alpha: Acid_7935; acetyl-CoA carboxylase carboxyl transferase subunit beta: Acid_5661; acetyl-CoA carboxylase biotin carboxyl carrier protein: Acid_7811.
Acetyl-CoA => alpha-Isopropylmalate. alpha-Isopropylmalate + CoA <=> Acetyl-CoA + 3-Methyl-2-oxobutanoic acid + H2O (R01213, EC 2.3.3.13). Catalysed by 2-isopropylmalate synthase: Acid_0177, Acid_4067, Acid_5704.
Oxaloacetate <=> Phosphoenolpyruvate. ATP + Oxaloacetate <=> ADP + Phosphoenolpyruvate + CO2 (R00341, EC 4.1.1.49). Catalysed by phosphoenolpyruvate carboxykinase (ATP): Acid_1079, Acid_3468.
Phosphoenolpyruvate => Pyruvate. Nucleoside triphosphate + Pyruvate <=> NDP + Phosphoenolpyruvate (R02320, EC 2.7.1.40). Catalysed by pyruvate kinase: Acid_5001.
(S)-Malate <=> Fumarate. (S)-Malate <=> Fumarate + H2O (R01082, EC 4.2.1.2). Catalysed by fumarate hydratase, class I: Acid_5423; fumarate hydratase, class II: Acid_4293.
Ethanol <=> Acetaldehyde. Ethanol + NADP+ <=> Acetaldehyde + NADPH + H+ (R00746, EC 1.1.1.2). Catalysed by alcohol/geraniol dehydrogenase (NADP+): Acid_2579; alcohol dehydrogenase (NADP+): Acid_5835.
Acetaldehyde <=> Acetyl-CoA. Acetaldehyde + CoA + NAD+ <=> Acetyl-CoA + NADH + H+ (R00228, EC 1.2.1.10). Catalysed by acetaldehyde dehydrogenase (acetylating): Acid_0382.
Acetaldehyde <=> Acetate. Acetaldehyde + NAD+ + H2O <=> Acetate + NADH + H+ (R00710, EC 1.2.1.3). Catalysed by aldehyde dehydrogenase (NAD+): Acid_6729.
Ethanol <=> Acetaldehyde. Ethanol + NAD+ <=> Acetaldehyde + NADH + H+ (R00754, EC 1.1.1.1). Catalysed by alcohol dehydrogenase, propanol-preferring: Acid_5165, Acid_7928.
(R)-S-Lactoylglutathione => (R)-Lactate. (R)-S-Lactoylglutathione + H2O <=> Glutathione + (R)-Lactate (R01736, EC 3.1.2.6). Catalysed by hydroxyacylglutathione hydrolase: Acid_7929.
Methylglyoxal => Pyruvate. Methylglyoxal + NAD+ + H2O <=> Pyruvate + NADH + H+ (R00203, EC 1.2.1.22). Catalysed by lactaldehyde dehydrogenase / glycolaldehyde dehydrogenase: Acid_0037.
(S)-Lactaldehyde => (S)-Lactate. (S)-Lactaldehyde + NAD+ + H2O <=> (S)-Lactate + NADH + H+ (R01446, EC 1.2.1.22). Catalysed by lactaldehyde dehydrogenase / glycolaldehyde dehydrogenase: Acid_0037.
Ethanol <=> Acetaldehyde. Ethanol + 2 Ferricytochrome c <=> 2 Ferrocytochrome c + Acetaldehyde + 2 H+ (R05198, EC 1.1.2.8). Catalysed by alcohol dehydrogenase (cytochrome c): Acid_0538, Acid_2063, Acid_2112, Acid_3070, Acid_3122, Acid_4577, Acid_5010, Acid_5344, Acid_5413, Acid_6133, Acid_6342.

Compounds on the reference map, across all species:
Pyruvate; Acetyl-CoA; Acetate; Oxaloacetate; Succinate; Formate; Thiamin diphosphate; Phosphoenolpyruvate; Malonyl-CoA; Acetaldehyde; Fumarate; (S)-Malate; (S)-Lactate; Acetyl phosphate; (R)-Lactate; Acetoacetyl-CoA; (S)-Lactaldehyde; Ethanol; Methylglyoxal; (R)-Lactaldehyde; (R)-2-Hydroxybutane-1,2,4-tricarboxylate; (R)-2-Ethylmalate; alpha-Isopropylmalate; Acetylenedicarboxylate; (R)-S-Lactoylglutathione; 2-Hydroxyethylenedicarboxylate; 2-(alpha-Hydroxyethyl)thiamine diphosphate; Acetyl adenylate; 2-Propylmalate; Enzyme N6-(lipoyl)lysine; Enzyme N6-(dihydrolipoyl)lysine; [Dihydrolipoyllysine-residue acetyltransferase] S-acetyldihydrolipoyllysine

Modules complete in this genome:
Phosphate acetyltransferase-acetate kinase pathway, acetyl-CoA => acetate (M00579)
Pyruvate oxidation, pyruvate => acetyl-CoA (M00307)
CAM (Crassulacean acid metabolism), light (M00169)

Related pathways:
Glycolysis / Gluconeogenesis; Citrate cycle (TCA cycle); Fatty acid biosynthesis; Alanine, aspartate and glutamate metabolism; Glycine, serine and threonine metabolism; Valine, leucine and isoleucine biosynthesis; Lysine biosynthesis; Glyoxylate and dicarboxylate metabolism; Propanoate metabolism; Butanoate metabolism; Nicotinate and nicotinamide metabolism; Biosynthesis of enediyne antibiotics
